A KEGG organism pathway
Organism: Serratia nevei (Prokaryotes > Bacteria > Enterobacteria > Serratia)
Derived from the reference map by orthology, which does not show that the pathway is active here.

## Reaction sequence 1
1. D-Fructose 6-phosphate <=> D-Mannose 6-phosphate. D-Mannose 6-phosphate <=> D-Fructose 6-phosphate (R00772, EC 5.3.1.8). Catalysed by mannose-6-phosphate isomerase: manA (OI978_19455).
2. D-Mannose 6-phosphate <=> D-Mannose 1-phosphate (R01818, EC 5.4.2.8). Catalysed by phosphomannomutase: OI978_25755.
3. D-Mannose 1-phosphate => GDP-mannose. GTP + D-Mannose 1-phosphate <=> Diphosphate + GDP-mannose (R00885, EC 2.7.7.13). Catalysed by mannose-1-phosphate guanylyltransferase: OI978_25760.

## Further reactions
D-Fructose => D-Fructose 6-phosphate. ATP + D-Fructose <=> ADP + D-Fructose 6-phosphate (R00760, EC 2.7.1.4). Catalysed by fructokinase: mak (OI978_01765), OI978_10040.
D-Fructose 6-phosphate => D-Fructose 1,6-bisphosphate. ATP + D-Fructose 6-phosphate <=> ADP + D-Fructose 1,6-bisphosphate (R00756, EC 2.7.1.11). Catalysed by 6-phosphofructokinase 1: pfkA (OI978_07050).
D-Fructose 1,6-bisphosphate => D-Fructose 6-phosphate. D-Fructose 1,6-bisphosphate + H2O <=> D-Fructose 6-phosphate + Orthophosphate (R00762, EC 3.1.3.11). Catalysed by fructose-1,6-bisphosphatase II: glpX (OI978_07095); fructose-1,6-bisphosphatase I: fbp (OI978_04575).
D-Fructose 1,6-bisphosphate <=> D-Glyceraldehyde 3-phosphate. D-Fructose 1,6-bisphosphate <=> Glycerone phosphate + D-Glyceraldehyde 3-phosphate (R01068, EC 4.1.2.13). Catalysed by fructose-bisphosphate aldolase, class II: fbaA (OI978_11140); fructose-bisphosphate aldolase, class I: fbaB (OI978_14055).
D-Glyceraldehyde 3-phosphate <=> Glycerone phosphate (R01015, EC 5.3.1.1). Catalysed by triosephosphate isomerase (TIM): tpiA (OI978_07060).
D-Fructose 1-phosphate <=> Glycerone phosphate + D-Glyceraldehyde (R02568, EC 4.1.2.13). Catalysed by fructose-bisphosphate aldolase, class II: fbaA; fructose-bisphosphate aldolase, class I: fbaB.
D-Fructose 1-phosphate => D-Fructose 1,6-bisphosphate. ATP + D-Fructose 1-phosphate <=> ADP + D-Fructose 1,6-bisphosphate (R13203, EC 2.7.1.56). Catalysed by 1-phosphofructokinase: fruK (OI978_15905).
D-Fructose => D-Fructose 1-phosphate. Protein N(pi)-phospho-L-histidine + D-Fructose <=> Protein histidine + D-Fructose 1-phosphate (R03232, EC 2.7.1.202). Catalysed by fructose PTS system EIIBC or EIIC component: fruA (OI978_15910).
D-Mannose => D-Mannose 6-phosphate. Protein N(pi)-phospho-L-histidine + D-Mannose <=> Protein histidine + D-Mannose 6-phosphate (R02630, EC 2.7.1.191). Catalysed by mannose PTS system EIIAB component: manX (OI978_18370); mannose PTS system EIIC component: OI978_18365; mannose PTS system EIID component: OI978_18360.
D-Sorbitol => Sorbitol 6-phosphate. Protein N(pi)-phospho-L-histidine + D-Sorbitol <=> Protein histidine + Sorbitol 6-phosphate (R05820, EC 2.7.1.198). Catalysed by glucitol/sorbitol PTS system EIIA component: srlB (OI978_14040); glucitol/sorbitol PTS system EIIB component: OI978_14045; glucitol/sorbitol PTS system EIIC component: OI978_14050.
Sorbitol 6-phosphate <=> D-Fructose 6-phosphate. Sorbitol 6-phosphate + NAD+ <=> D-Fructose 6-phosphate + NADH + H+ (R07133, EC 1.1.1.140). Catalysed by sorbitol-6-phosphate 2-dehydrogenase: srlD (OI978_14035).
D-Allose => D-Allose 6-phosphate. ATP + D-Allose <=> ADP + D-Allose 6-phosphate (R03576, EC 2.7.1.55). Catalysed by allose kinase: alsK (OI978_11370).
D-Allulose 6-phosphate <=> D-Fructose 6-phosphate (R09031, EC 5.1.3.-). Catalysed by D-allulose-6-phosphate 3-epimerase: alsE (OI978_11365).
L-Fucono-1,5-lactone => L-Fuconate. L-Fucono-1,5-lactone + H2O <=> L-Fuconate (R10689, EC 3.1.1.120). Catalysed by L-fucono-1,5-lactonase: OI978_03575.
L-Fuconate => 2-Dehydro-3-deoxy-L-fuconate. L-Fuconate <=> 2-Dehydro-3-deoxy-L-fuconate + H2O (R03688, EC 4.2.1.68). Catalysed by L-fuconate dehydratase: OI978_03580.
2-Dehydro-3-deoxy-L-fuconate => 2,4-Diketo-3-deoxy-L-fuconate. 2-Dehydro-3-deoxy-L-fuconate + NAD+ <=> 2,4-Diketo-3-deoxy-L-fuconate + NADH + H+ (R10690, EC 1.1.1.434). Catalysed by 2-dehydro-3-deoxy-L-fuconate 4-dehydrogenase: OI978_03590.
beta-L-Fucopyranose => L-Fucono-1,5-lactone. beta-L-Fucopyranose + NADP+ <=> L-Fucono-1,5-lactone + NADPH + H+ (R13105, EC 1.1.1.435). Catalysed by L-fucose dehydrogenase: OI978_03570.
D-Mannitol 1-phosphate <=> D-Fructose 6-phosphate. D-Mannitol 1-phosphate + NAD+ <=> D-Fructose 6-phosphate + NADH + H+ (R00758, EC 1.1.1.17). Catalysed by mannitol-1-phosphate 5-dehydrogenase: OI978_06270.
D-Mannitol 1-phosphate <=> Mannitol. D-Mannitol 1-phosphate + H2O <=> Mannitol + Orthophosphate (R02167, EC 3.1.3.22). Catalysed by mannitol-1-/sugar-/sorbitol-6-phosphatase: OI978_15345; mannitol-1-/sugar-/sorbitol-6-/2-deoxyglucose-6-phosphatase: hxpB (OI978_22515).
Mannitol => D-Mannitol 1-phosphate. Protein N(pi)-phospho-L-histidine + Mannitol <=> Protein histidine + D-Mannitol 1-phosphate (R02704, EC 2.7.1.197). Catalysed by mannitol PTS system EIICBA or EIICB component: OI978_06275.

The pathway described above: Fructose and mannose metabolism - Serratia nevei
KEGG pathway snev00051
Class: Metabolism > Carbohydrate metabolism

## Modules complete in this genome
GDP-Man biosynthesis, Fru-6P => GDP-Man (M01000)
